Protein homeostasis > proteolysis > serine-type peptidase activities > S9-class plastidial glutamyl peptidase (CGEP)
Olea europaea, MapMan bin assignment (PLAZA 5.0)

Identifier: 19.4.2.10
Parent bin: Protein homeostasis > proteolysis > serine-type peptidase activities

Genes assigned to this bin (1):
- Oeu008475.1
